Benzoate degradation in Burkholderia phenoliruptrix BR3459a
Subsystem of Path2Models BMID000000142767, a genome-scale metabolic model of Burkholderia phenoliruptrix BR3459a. It holds 34 reactions and 58 genes.
The model assigns no subsystems; reactions are grouped by the KEGG pathway of their KEGG reaction, so a group may be only a fragment of its pathway. Arrows are two-way because the pipeline did not curate directions.

1. (S)-3-Hydroxybutanoyl-CoA hydro-lyase, EC 4.2.1.-, 4.2.1.116, 4.2.1.17, 4.2.1.55
   H2O + crotonoyl-CoA(4-) ⇌ (S)-3-hydroxybutanoyl-CoA(4-)  (intracellular)
   Genes: BUPH_04110 or BUPH_06219

2. (S)-3-Hydroxybutanoyl-CoA:NADP+ oxidoreductase, EC 1.1.1.157, 1.1.1.35
   H(+) + acetoacetyl-CoA(4-) + NADPH ⇌ (S)-3-hydroxybutanoyl-CoA(4-) + NADP(+)  (intracellular)
   Genes: BUPH_00739 or BUPH_01414 or BUPH_05132 or BUPH_02203 or BUPH_02979 or BUPH_04267

3. 4-hydroxybenzoate,NADPH:oxygen oxidoreductase (3-hydroxylating), EC 1.14.13.2, 1.14.13.33
   H2O + 3,4-dihydroxybenzoate + NADP(+) ⇌ H(+) + 4-hydroxybenzoate + dioxygen + NADPH  (intracellular)
   Genes: BUPH_02062

4. 4-Hydroxybenzoyl-CoA hydrolase, EC 3.1.2.23
   H2O + 4-hydroxybenzoyl-CoA(4-) ⇌ H(+) + CoA + 4-hydroxybenzoate  (intracellular)
   Genes: BUPH_01242

5. 4-Hydroxybenzoate:CoA ligase (AMP-forming), EC 6.2.1.27
   diphosphate(3-) + AMP + 4-hydroxybenzoyl-CoA(4-) ⇌ CoA + 4-hydroxybenzoate + ATP  (intracellular)
   Genes: BUPH_01242

6. 4-hydroxybenzoate,NADH:oxygen oxidoreductase (3-hydroxylating), EC 1.14.13.33
   H2O + 3,4-dihydroxybenzoate + NAD(+) ⇌ H(+) + NADH(2-) + 4-hydroxybenzoate + dioxygen  (intracellular)
   Genes: BUPH_02062

7. benzene,NADH:oxygene 1,2-oxidoreductase, EC 1.14.12.3
   H(+) + NADH(2-) + benzene + dioxygen ⇌ cis-1,2-dihydrobenzene-1,2-diol + NAD(+)  (intracellular)
   Genes: BUPH_00619 or BUPH_01289 or BUPH_01301 or BUPH_04468

8. 2-hydroxy-2-hydropyrone-4,6-dicarboxylate:NAD+ 6-oxidoreductase, EC 1.1.1.312, 1.2.1.45
   H(+) + NADH(2-) + 2-oxo-2H-pyran-4,6-dicarboxylate ⇌ 4-carboxy-2-hydroxymuconate semialdehyde hemiacetal + NAD(+)  (intracellular)
   Genes: BUPH_02686

9. 4-carboxy-2-hydroxymuconate semialdehyde hemiacetal:NADP+ 2-oxidoreductase, EC 1.1.1.312, 1.2.1.45
   H(+) + 2-oxo-2H-pyran-4,6-dicarboxylate + NADPH ⇌ 4-carboxy-2-hydroxymuconate semialdehyde hemiacetal + NADP(+)  (intracellular)
   Genes: BUPH_02686

10. 2-Hydroxy-2-hydropyrone-4,6-dicarboxylate lyase (decyclizing), EC 5.5.1.1
   4-carboxy-2-hydroxymuconate semialdehyde hemiacetal ⇌ 4-Carboxy-2-hydroxymuconate semialdehyde  (intracellular)
   Genes: BUPH_02686

11. Protocatechuate:oxygen 4,5-oxidoreductase (decyclizing), EC 1.13.11.8
   H(+) + 4-Carboxy-2-hydroxymuconate semialdehyde ⇌ 3,4-dihydroxybenzoate + dioxygen  (intracellular)
   Genes: BUPH_02687 or BUPH_06639

12. Protocatechuate:oxygen 3,4-oxidoreductase (decyclizing), EC 1.13.11.3
   2 H(+) + 3-carboxy-cis,cis-muconate(3-) ⇌ 3,4-dihydroxybenzoate + dioxygen  (intracellular)
   Genes: BUPH_01606 or BUPH_01607

13. Catechol:oxygen 1,2-oxidoreductase(decyclizing), EC 1.13.11.1
   2 H(+) + cis,cis-muconate ⇌ catechol + dioxygen  (intracellular)
   Genes: BUPH_01847 or BUPH_02467 or BUPH_04515

14. (1R,6S)-1,6-dihydroxycyclohexa-2,4-diene-1-carboxylate:NAD+ oxidoreductase (decarboxylating), EC 1.3.1.25
   NADH(2-) + CO(2) + catechol ⇌ (1R,6S)-1,6-dihydroxycyclohexa-2,4-diene-1-carboxylate + NAD(+)  (intracellular)
   Genes: BUPH_01851

15. R05621, EC 1.14.12.10
   H(+) + NADH(2-) + benzoate + dioxygen ⇌ (1R,6S)-1,6-dihydroxycyclohexa-2,4-diene-1-carboxylate + NAD(+)  (intracellular)
   Genes: BUPH_01848 or BUPH_01849 or BUPH_01850

16. R05622, EC 1.14.12.10
   H(+) + benzoate + dioxygen + NADPH ⇌ (1R,6S)-1,6-dihydroxycyclohexa-2,4-diene-1-carboxylate + NADP(+)  (intracellular)
   Genes: BUPH_01848 or BUPH_01849 or BUPH_01850

17. 2-Hydroxymuconate semialdehyde:NAD+ 6-oxidoreductase, EC 1.2.1.-, 1.2.1.32, 1.2.1.85
   2-Hydroxymuconate semialdehyde + H2O + NAD(+) ⇌ H(+) + NADH(2-) + (3E)-2-oxohex-3-enedioate  (intracellular)
   Genes: BUPH_00408

18. R03966, EC 5.3.2.-, 5.3.2.6
   (3E)-2-oxohex-3-enedioate ⇌ (3E)-2-oxohex-3-enedioate  (intracellular)
   Genes: BUPH_00842 or BUPH_05361

19. acetaldehyde:NAD+ oxidoreductase (CoA-acetylating), EC 1.2.1.10
   H(+) + NADH(2-) + acetyl-CoA(4-) ⇌ CoA + acetaldehyde + NAD(+)  (intracellular)
   Genes: BUPH_05358 or BUPH_08387

20. 4-hydroxy-2-oxopentanoate pyruvate-lyase (acetaldehyde-forming), EC 4.1.3.39
   pyruvate + acetaldehyde ⇌ 4-hydroxy-2-oxopentanoate  (intracellular)
   Genes: BUPH_04925 or BUPH_05357 or BUPH_08191

21. R02601, EC 4.2.1.-, 4.2.1.80
   H2O + 2-Hydroxy-2,4-pentadienoate ⇌ 4-hydroxy-2-oxopentanoate  (intracellular)
   Genes: BUPH_05360

22. 2,3-dihydroxybenzoate carboxy-lyase, EC 4.1.1.46
   H(+) + 2,3-dihydroxybenzoate ⇌ CO(2) + catechol  (intracellular)
   Genes: BUPH_04475 or BUPH_06045

23. 4-Carboxymuconolactone carboxy-lyase, EC 4.1.1.44
   H(+) + 2-(carboxylatomethyl)-5-oxo-2,5-dihydro-2-furoate(2-) ⇌ CO(2) + 5-oxo-4,5-dihydro-2-furylacetate  (intracellular)
   Genes: BUPH_00330 or BUPH_00875 or BUPH_00966 or BUPH_04923

24. 4-carboxymethylbut-3-en-4-olide enol-lactonohydrolase, EC 3.1.1.24
   H2O + 5-oxo-4,5-dihydro-2-furylacetate ⇌ H(+) + 3-oxoadipate  (intracellular)
   Genes: BUPH_00876 or BUPH_04105

25. Succinyl-CoA:3-oxoadipate CoA-transferase, EC 2.8.3.6
   3-oxoadipate + succinyl-CoA(5-) ⇌ 3-oxoadipyl-CoA(5-) + succinate(2-)  (intracellular)
   Genes: BUPH_00878 or BUPH_00879

26. 5-oxo-2,5-dihydrofuran-2-acetate delta3-delat2-isomerase, EC 5.3.3.4
   5-oxo-2,5-dihydro-2-furylacetate ⇌ 5-oxo-4,5-dihydro-2-furylacetate  (intracellular)
   Genes: BUPH_01844

27. Acetyl-CoA:acetyl-CoA C-acetyltransferase, EC 2.3.1.16, 2.3.1.9
   CoA + acetoacetyl-CoA(4-) ⇌ 2 acetyl-CoA(4-)  (intracellular)
   Genes: BUPH_01938 or BUPH_02202 or BUPH_02258 or BUPH_02263 or BUPH_02481 or BUPH_04089

28. R04399, EC 4.2.1.-, 4.2.1.83
   (1E)-4-oxobut-1-ene-1,2,4-tricarboxylate + H2O ⇌ 2-hydroxy-4-oxobutane-1,2,4-tricarboxylate  (intracellular)
   Genes: BUPH_06641

29. 4-carboxy-4-hydroxy-2-oxoadipate oxaloacetate-lyase (pyruvate-forming), EC 4.1.3.17, 4.1.3.-
   pyruvate + oxaloacetate ⇌ 2-hydroxy-4-oxobutane-1,2,4-tricarboxylate  (intracellular)
   Genes: BUPH_02690

30. 2-pyrone-4,6-dicarboxylate lactonohydrolase, EC 3.1.1.57
   H(+) + (1E)-4-oxobut-1-ene-1,2,4-tricarboxylate ⇌ 2-oxo-2H-pyran-4,6-dicarboxylate + H2O  (intracellular)
   Genes: BUPH_06640

31. 4-hydroxy-4-methyl-2-oxoglutarate pyruvate-lyase (pyruvate-forming), EC 4.1.3.17
   2 pyruvate ⇌ 4-hydroxy-4-methyl-2-oxoglutarate(2-)  (intracellular)
   Genes: BUPH_02690

32. 2-Carboxy-2,5-dihydro-5-oxofuran-2-acetate lyase (decyclizing), EC 5.5.1.2
   H(+) + 3-carboxy-cis,cis-muconate(3-) ⇌ 2-(carboxylatomethyl)-5-oxo-2,5-dihydro-2-furoate(2-)  (intracellular)
   Genes: BUPH_00877

33. benzoate:CoA ligase (AMP-forming), EC 6.2.1.25
   diphosphate(3-) + AMP + benzoyl-CoA ⇌ CoA + benzoate + ATP  (intracellular)
   Genes: BUPH_02971

34. 2,5-Dihydro-5-oxofuran-2-acetate lyase (decyclizing), EC 5.5.1.1
   H(+) + cis,cis-muconate ⇌ 5-oxo-2,5-dihydro-2-furylacetate  (intracellular)
   Genes: BUPH_01845

Genes: BUPH_04110, BUPH_06219, BUPH_01938, BUPH_02202, BUPH_02258, BUPH_02263, BUPH_02481, BUPH_04089, BUPH_01242, BUPH_04925, BUPH_05357, BUPH_08191, BUPH_05360, BUPH_00619, BUPH_01289, BUPH_01301, BUPH_04468, BUPH_02062, BUPH_01606, BUPH_01607, BUPH_02687, BUPH_06639, BUPH_06641, BUPH_06640, BUPH_02686, BUPH_02690, BUPH_00877, BUPH_00330, BUPH_00875, BUPH_00966, BUPH_04923, BUPH_02971, BUPH_00739, BUPH_01414, BUPH_05132, BUPH_02203, BUPH_02979, BUPH_04267, BUPH_01851, BUPH_00876, BUPH_04105, BUPH_01844, BUPH_01845, BUPH_01847, BUPH_02467, BUPH_04515, BUPH_01848, BUPH_01849, BUPH_01850, BUPH_00878, BUPH_00879, BUPH_00842, BUPH_05361, BUPH_00408, BUPH_04475, BUPH_06045, BUPH_05358, BUPH_08387